Myo-inositol degradation into D-glucuronate in Thyridium curvatum

Class: Polyol metabolism. Proteins placed by automatic annotation (unreviewed entries).

Sub-pathway: D-glucuronate from myo-inositol
Step 1 of 1: inositol oxygenase (EC 1.13.99.1). Genes: E0L32_000426 (A0A507AVN3)
  myo-inositol + O2 = D-glucuronate + H2O + H(+) [RHEA:23696]
